A KEGG organism pathway
Organism: Brettanomyces nanus (Eukaryotes > Fungi > Ascomycetes > Pichiomycetes)
Derived from the reference map by orthology, which does not show that the pathway is active here.

Interactions and regulation (reference wiring, genes placed by orthology)
* Key: -> activation, -| inhibition, => induced expression, =| repressed expression, --- binding, -+- dissociation, ..> indirect effect, -/- lost interaction, ... state change.
* FOA43_000201 [MFAL] -> FOA43_003259 [STE2]
* FOA43_003259 [STE2] -> FOA43_002308 [GPA1]
* FOA43_002308 [GPA1] -+- FOA43_002557 [GNB1]
* FOA43_002557 [GNB1] -> FOA43_004722 [FAR1]; the complex of FOA43_000952 [PAK1] + FOA43_003879 [CLA4]
* FOA43_002557 [GNB1] --- FOA43_003557 [STE5]
* FOA43_004722 [FAR1] --- FOA43_001092 [CDC24]
* FOA43_001092 [CDC24] -> CDC42
* CDC42 -> the complex of FOA43_000952 [PAK1] + FOA43_003879 [CLA4]; FOA43_000345 [BNI1]
* CKI2/FOA43_003267 [CSNK1] -| FOA43_003259 [STE2]; FOA43_003938 [STE3] (phosphorylation)
* FOA43_003938 [STE3] -> FOA43_002308 [GPA1]
* RSP5 -| FOA43_003259 [STE2]; FOA43_003938 [STE3] (ubiquitination)
* FOA43_001489 [SST2] -| FOA43_002308 [GPA1]
* FOA43_001268 [RGA1_2] -| CDC42
* FOA43_004585 [BEM3] -| CDC42
* FOA43_000213 [BEM1]/FOA43_000987 [BEM1] --- CDC42; the complex of FOA43_000952 [PAK1] + FOA43_003879 [CLA4]; FOA43_001092 [CDC24]
* FOA43_000952 [PAK1] -> FOA43_002784 [STE11] (phosphorylation)
* FOA43_002784 [STE11] -> FOA43_001667 [STE7] (phosphorylation)
* FOA43_001667 [STE7] -> CEK1/FOA43_001772 [ERK] (phosphorylation)
* CEK1/FOA43_001772 [ERK] -> FOA43_000345 [BNI1]; FOA43_000434 [STE12]; FOA43_004722 [FAR1] (phosphorylation)
* FOA43_004722 [FAR1] -| CDC28
* FOA43_000434 [STE12] --- FOA43_004436 [MCM1]
* FOA43_000497 [STE50] --- FOA43_002784 [STE11]
* FOA43_000755 [PTP2_3] -| CEK1/FOA43_001772 [ERK] (dephosphorylation)
* FOA43_003880 [PDPK1]/FOA43_001832 [PDPK1] -> FOA43_000947 [PRKCA] (phosphorylation)
* FOA43_000947 [PRKCA] -> FOA43_004208 [BCK1] (phosphorylation)
* FOA43_004208 [BCK1] -> MKK1 (phosphorylation)
* MKK1 -> SLT2 (phosphorylation)
* SLT2 -> FOA43_003386 [RLM1] (phosphorylation)
* SLT2 -> FOA43_001145 [PAF1]; the complex of FOA43_000717 [SWI4] + FOA43_000343 [SWI6]
* SLT2 -| FOA43_004804 [MIH1] (indirect effect)
* FOA43_004804 [MIH1] -> the complex of CDC28 + CLB2 (dephosphorylation)
* FOA43_001145 [PAF1] => GSC2 group (GSC2, FOA43_004164 [1,3-beta-glucan synthase], FOA43_004165 [1,3-beta-glucan synthase], FOA43_001917 [1,3-beta-glucan synthase])
* FOA43_003386 [RLM1] => GSC2 group
* FOA43_000755 [PTP2_3] -| SLT2 (dephosphorylation)
* FOA43_003110 [WSC]/FOA43_004634 [WSC] -> FOA43_003959 [ROM1_2]
* FOA43_003959 [ROM1_2] -> RHO1
* RHO1 -> FOA43_000947 [PRKCA]; the complex of FOA43_003840 [BNR1] + FOA43_000345 [BNI1]
* FOA43_004105 [MID2] -> FOA43_003959 [ROM1_2]
* FOA43_003565 [BEM2] -| RHO1
* FOA43_001551 [SAC7] -| RHO1
* FOA43_000933 [SPA2] -> MKK1; SLT2
* FOA43_000343 [SWI6] => GSC2 group
* FOA43_004591 [MSB2] -> CDC42
* CDC42 -> the complex of FOA43_003879 [CLA4] + FOA43_000952 [PAK1]
* CDC42 --- FOA43_000497 [STE50]
* the complex of FOA43_003879 [CLA4] + FOA43_000952 [PAK1] -> FOA43_002784 [STE11] (phosphorylation)
* FOA43_002784 [STE11] -> FOA43_004586 [PBS2] (phosphorylation)
* FOA43_004586 [PBS2] -> HOG1 (phosphorylation)
* HOG1 -| FOA43_000503 [SKO1]; the complex of FOA43_000627 [HSL1] + FOA43_000290 [PRMT5] (phosphorylation)
* FOA43_000503 [SKO1] -> the complex of FOA43_000024 [SSN6] + FOA43_002681 [TUP1]
* the complex of FOA43_000627 [HSL1] + FOA43_000290 [PRMT5] -| FOA43_003807 [SWE1]
* FOA43_003807 [SWE1] -| the complex of CDC28 + CLB2 (phosphorylation)
* FOA43_004591 [MSB2] -> FOA43_004606 [SHO1] (indirect effect)
* FOA43_004606 [SHO1] -> CDC42
* FOA43_004606 [SHO1] --- FOA43_002784 [STE11]; FOA43_000497 [STE50]; FOA43_004586 [PBS2]
* FOA43_001289 [OPY2] --- FOA43_000497 [STE50]
* FOA43_004503 [SLN1] -> FOA43_000597 [YPD1] (phosphorylation)
* FOA43_000597 [YPD1] -| FOA43_003949 [SSK1] (phosphorylation)
* FOA43_004407 [PTC1] -| HOG1 (dephosphorylation)
* FOA43_000755 [PTP2_3] -| HOG1 (dephosphorylation)
* FOA43_002149 [YPS1_2] -> FOA43_004591 [MSB2]
* FOA43_004591 [MSB2] -> FOA43_004606 [SHO1]
* FOA43_004591 [MSB2] --- CDC42
* FOA43_004606 [SHO1] -> FOA43_001092 [CDC24]
* CDC42 -> FOA43_000952 [PAK1]; BMH1_1/BMH1_2
* BMH1_1/BMH1_2 -> FOA43_000952 [PAK1]
* FOA43_000497 [STE50] -> FOA43_002784 [STE11]
* FOA43_001289 [OPY2] -> FOA43_000497 [STE50]
* FOA43_000434 [STE12] --- FOA43_002563 [TEAD]

Genes
* FOA43_000201: uncharacterized protein [K11234]
* FOA43_003259: uncharacterized protein [K11213]
* FOA43_003938: uncharacterized protein [K04627]
* FOA43_003267: uncharacterized protein [K02218; EC 2.7.11.1]
* CKI2 (FOA43_003339): Casein kinase I 2 [K02218; EC 2.7.11.1]
* RSP5 (FOA43_001670): NEDD4 E3 ubiquitin-protein ligase [K10591; EC 2.3.2.26]
* FOA43_002308: uncharacterized protein [K19860]
* FOA43_002557: uncharacterized protein [K04536]
* FOA43_001489: uncharacterized protein [K19838]
* FOA43_001092: uncharacterized protein [K11236]
* CDC42 (FOA43_003400): Rho GTPase [K04393]
* FOA43_001268: uncharacterized protein [K19839]
* FOA43_004585: uncharacterized protein [K19840]
* FOA43_000213: uncharacterized protein [K11237]
* FOA43_000987: uncharacterized protein [K11237]
* FOA43_000952: uncharacterized protein [K04409; EC 2.7.11.1]
* FOA43_003879: uncharacterized protein [K19833; EC 2.7.11.1]
* FOA43_000345: uncharacterized protein [K11238]
* FOA43_002784: uncharacterized protein [K11228; EC 2.7.11.25]
* FOA43_000497: uncharacterized protein [K19841]
* FOA43_003557: uncharacterized protein [K11239]
* FOA43_001667: uncharacterized protein [K11226; EC 2.7.12.2]
* CEK1 (FOA43_003429): mitogen-activated serine/threonine-protein kinase [K04371; EC 2.7.11.24]
* FOA43_001772: uncharacterized protein [K04371; EC 2.7.11.24]
* FOA43_000755: uncharacterized protein [K19806; EC 3.1.3.48]
* FOA43_000434: uncharacterized protein [K11215]
* FOA43_004436: uncharacterized protein [K12412]
* FOA43_004722: uncharacterized protein [K06652]
* CDC28 (FOA43_004092): Cyclin-dependent kinase catalytic subunit [K04563; EC 2.7.11.22]
* FOA43_003110: uncharacterized protein [K11244]
* FOA43_004634: uncharacterized protein [K11244]
* FOA43_004105: uncharacterized protein [K11245]
* FOA43_003959: uncharacterized protein [K19842]
* FOA43_004017: uncharacterized protein [K00888; EC 2.7.1.67]
* FOA43_003621: uncharacterized protein [K00889; EC 2.7.1.68]
* RHO1 (FOA43_004534): GTP-binding protein Rho1 [K04513]
* FOA43_003565: uncharacterized protein [K19844]
* FOA43_001551: uncharacterized protein [K19845]
* FOA43_003840: uncharacterized protein [K17971]
* FOA43_000947: uncharacterized protein [K02677; EC 2.7.11.13]
* FOA43_003880: uncharacterized protein [K06276; EC 2.7.11.1]
* FOA43_001832: uncharacterized protein [K06276; EC 2.7.11.1]
* FOA43_004208: uncharacterized protein [K11229; EC 2.7.11.25]
* MKK1 (FOA43_001620): Protein kinase C signaling pathway involved MAPKK protein [K08294; EC 2.7.12.2]
* FOA43_000933: uncharacterized protein [K19846]
* SLT2 (FOA43_002713): Mitogen-activated protein kinase slt2/MPK1 [K04464; EC 2.7.11.24]
* FOA43_003386: uncharacterized protein [K09265]
* FOA43_004164: uncharacterized protein [K00706; EC 2.4.1.34]
* FOA43_004165: uncharacterized protein [K00706; EC 2.4.1.34]
* FOA43_001917: uncharacterized protein [K00706; EC 2.4.1.34]
* GSC2 (FOA43_002204): 1,3-beta-glucan synthase gsc2 [K00706; EC 2.4.1.34]
* FOA43_001145: uncharacterized protein [K15174]
* FOA43_000717: uncharacterized protein [K06649]
* FOA43_000343: uncharacterized protein [K06648]
* FOA43_004804: uncharacterized protein [K02555; EC 3.1.3.48]
* CLB2 (FOA43_000927): G2/mitotic-specific cyclin [K23469]
* FOA43_004591: uncharacterized protein [K19849]
* FOA43_004606: uncharacterized protein [K11246]
* FOA43_001289: uncharacterized protein [K19850]
* FOA43_004503: uncharacterized protein [K11231; EC 2.7.13.3]
* FOA43_000597: uncharacterized protein [K11232]
* FOA43_003949: uncharacterized protein [K11233]
* FOA43_004586: uncharacterized protein [K11227; EC 2.7.12.2]
* HOG1 (FOA43_002402): MAPK protein hog1 [K04441; EC 2.7.11.24]
* FOA43_004407: uncharacterized protein [K19704; EC 3.1.3.16]
* FOA43_004244: uncharacterized protein [K00006; EC 1.1.1.8]
* PXP9 (FOA43_001027): Peroxisomal catalase [K03781; EC 1.11.1.6]
* FOA43_000503: uncharacterized protein [K09051]
* FOA43_000024: uncharacterized protein [K06665]
* FOA43_002681: uncharacterized protein [K06666]
* FOA43_000627: uncharacterized protein [K02515; EC 2.7.11.-]
* FOA43_000290: uncharacterized protein [K02516; EC 2.1.1.320]
* FOA43_003807: uncharacterized protein [K03114; EC 2.7.11.1]
* FOA43_002149: uncharacterized protein [K06009; EC 3.4.23.41]
* BMH1_1 (FOA43_004491): 14-3-3 protein [K06630]
* BMH1_2 (FOA43_004495): 14-3-3 protein [K06630]
* FOA43_002563: uncharacterized protein [K09448]

Name of this pathway: MAPK signaling pathway - yeast - Brettanomyces nanus
KEGG pathway bnn04011
Class: Environmental Information Processing > Signal transduction

The S. cerevisiae genome encodes multiple MAP kinase orthologs. One (Fus3) mediates cellular response to peptide pheromones. Another (Kss1) permits adjustment to nutrient limiting conditions. A third (Hog1) is necessary for survival under hyperosmotic conditions. A fourth (Slt2/Mpk1) is required for repair of injuries to the cell wall. As in mammalian cells, these pathways consist of a conserved module in which three kinases phosphorylate each other in sequence. The MAPK is phosphorylated by the MAPK/ERK kinase (MAPKK/MEK), which is itself phosphorylated by a MEK kinase (MAPKKK/MEKK).
